Complex: Predicted complex ANKRD16-GAMT
Organism: Homo sapiens
Complex Portal accession: CPX-17611

Components:
1. GAMT (Guanidinoacetate N-methyltransferase, UniProt Q14353)
2. ANKRD16 (Ankyrin repeat domain-containing protein 16, UniProt Q6P6B7)

hu.MAP: huMAP3_05327.1
Evidence: machine learning method evidence used in automatic assertion (ECO:0008004)